PHF10: predicted functional interactions
Reactome functional interaction network. Organism: Homo sapiens.

PHF10 has a predicted functional interaction (classifier score) with BRD2 (0.91), BRD9 (0.96), CBX3 (0.91), CHD3 (0.89), DPF2 (0.95), FBL (0.88), FEV (0.91), FLI1 (0.91), FOXE3 (0.91), KDM3B (0.89), KDM4D (0.89), LHX4 (0.91), LHX6 (0.91), LHX8 (0.91), NHLH1 (0.91), SP7 (0.91), TEAD1 (0.91).